# Peroxisome - Yinghuangia sp. ASG 101
KEGG pathway yia04146
Organism: Yinghuangia sp. ASG 101 (Prokaryotes > Bacteria > Actinomycetota > Yinghuangia)
Genes are placed on KEGG's reference pathway by orthology. The organism may not use every step.
Class: Cellular Processes > Transport and catabolism

Peroxisomes are essential organelles that play a key role in redox signalling and lipid homeostasis. They contribute to many crucial metabolic processes such as fatty acid oxidation, biosynthesis of ether lipids and free radical detoxification. The biogenesis of peroxisomes starts with the early peroxins PEX3, PEX16 and PEX19 and proceeds via several steps. The import of membrane proteins into peroxisomes needs PEX19 for recognition, targeting and insertion via docking at PEX3. Matrix proteins in the cytosol are recognized by peroxisomal targeting signals (PTS) and transported to the docking complex at the peroxisomal membrane. Peroxisomes' deficiencies lead to severe and often fatal inherited peroxisomal disorders (PD). PDs are usually classified in two groups. The first group is disorders of peroxisome biogenesis which include Zellweger syndrome, and the second group is single peroxisomal enzyme deficiencies.

Genes
  LO772_28445: NADP-dependent isocitrate dehydrogenase [K00031; EC 1.1.1.42]
  LO772_08560: hydroxymethylglutaryl-CoA lyase [K01640; EC 4.1.3.4]
  LO772_09560: hydroxymethylglutaryl-CoA lyase [K01640; EC 4.1.3.4]
  LO772_03960: CoA transferase [K01796; EC 5.1.99.4]
  LO772_05300: CoA transferase [K01796; EC 5.1.99.4]
  LO772_20135: CoA transferase [K01796; EC 5.1.99.4]
  LO772_30985: CoA transferase [K01796; EC 5.1.99.4]
  LO772_10770: acyl--CoA ligase [K01897; EC 6.2.1.3]
  LO772_23385: long-chain fatty acid--CoA ligase [K01897; EC 6.2.1.3]
  LO772_24295: AMP-dependent synthetase/ligase [K01897; EC 6.2.1.3]
  LO772_35050: AMP-binding protein [K01897; EC 6.2.1.3]
  nudC (LO772_12860): NAD(+) diphosphatase [K03426; EC 3.6.1.22]
  LO772_12730: catalase [K03781; EC 1.11.1.6]
  LO772_15635: catalase [K03781; EC 1.11.1.6]
  LO772_22975: superoxide dismutase [K04564; EC 1.15.1.1]
